A KEGG organism pathway
Organism: Brevibacillus choshinensis (Prokaryotes > Bacteria > Bacilli > Brevibacillus)
Genes are placed on KEGG's reference pathway by orthology. The organism may not use every step.
Only part of this genome's gene assignments is listed here.

## Reaction sequence 1
1) L-Aspartate => 4-Phospho-L-aspartate. ATP + L-Aspartate <=> ADP + 4-Phospho-L-aspartate (R00480, EC 2.7.2.4). Catalysed by aspartate kinase: JNE38_09255, dapG (JNE38_17625), JNE38_24515, JNE38_26025.
2) 4-Phospho-L-aspartate => L-Aspartate 4-semialdehyde. L-Aspartate 4-semialdehyde + Orthophosphate + NADP+ <=> 4-Phospho-L-aspartate + NADPH + H+ (R02291, EC 1.2.1.11). Catalysed by aspartate-semialdehyde dehydrogenase: JNE38_17630.
3) L-Aspartate 4-semialdehyde <=> L-Homoserine. L-Homoserine + NAD+ <=> L-Aspartate 4-semialdehyde + NADH + H+ (R01773, EC 1.1.1.3). Catalysed by homoserine dehydrogenase: JNE38_09965, JNE38_15535, JNE38_19045. Alternatively: L-Homoserine + NADP+ <=> L-Aspartate 4-semialdehyde + NADPH + H+ (R01775, EC 1.1.1.3). Catalysed by homoserine dehydrogenase: JNE38_09965, JNE38_15535, JNE38_19045.
4) L-Homoserine => O-Phospho-L-homoserine. ATP + L-Homoserine <=> ADP + O-Phospho-L-homoserine (R01771, EC 2.7.1.39). Catalysed by homoserine kinase: JNE38_09975.
5) O-Phospho-L-homoserine => L-Threonine. O-Phospho-L-homoserine + H2O <=> L-Threonine + Orthophosphate (R01466, EC 4.2.3.1). Catalysed by threonine synthase: thrC (JNE38_04085), JNE38_09970.

## Reaction sequence 2
1) L-Aspartate => 4-Phospho-L-aspartate. Reaction R00480 (JNE38_09255, dapG, JNE38_24515, JNE38_26025), as in step 1 of reaction sequence 1.
2) 4-Phospho-L-aspartate => L-Aspartate 4-semialdehyde. Reaction R02291 (JNE38_17630), as in step 2 of reaction sequence 1.
3) L-Aspartate 4-semialdehyde => L-2,4-Diaminobutanoate. L-Glutamate + L-Aspartate 4-semialdehyde <=> 2-Oxoglutarate + L-2,4-Diaminobutanoate (R06977, EC 2.6.1.76). Catalysed by diaminobutyrate-2-oxoglutarate transaminase: ectB (JNE38_24530).
4) L-2,4-Diaminobutanoate => N(gamma)-Acetyldiaminobutyrate. L-2,4-Diaminobutanoate + Acetyl-CoA <=> N(gamma)-Acetyldiaminobutyrate + CoA (R06978, EC 2.3.1.178). Catalysed by L-2,4-diaminobutyric acid acetyltransferase: ectA (JNE38_24535).
5) N(gamma)-Acetyldiaminobutyrate => Ectoine. N(gamma)-Acetyldiaminobutyrate <=> H2O + Ectoine (R06979, EC 4.2.1.108). Catalysed by L-ectoine synthase: JNE38_24525.

## Reaction sequence 3
1) Glycine + Lipoylprotein <=> [Protein]-S8-aminomethyldihydrolipoyllysine + CO2 (R03425, EC 1.4.4.2). Catalysed by glycine cleavage system P protein (glycine dehydrogenase) subunit 1: gcvPA (JNE38_11930); glycine cleavage system P protein (glycine dehydrogenase) subunit 2: gcvPB (JNE38_11935).
2) [Protein]-S8-aminomethyldihydrolipoyllysine + Tetrahydrofolate <=> Dihydrolipoylprotein + 5,10-Methylenetetrahydrofolate + Ammonia (R04125, EC 2.1.2.10). Catalysed by glycine cleavage system T protein (aminomethyltransferase): gcvT (JNE38_11925).
3) Dihydrolipoylprotein => Lipoylprotein. Dihydrolipoylprotein + NAD+ <=> Lipoylprotein + NADH + H+ (R03815, EC 1.8.1.4). Catalysed by dihydrolipoyl dehydrogenase: lpdA (JNE38_12255), lpdA (JNE38_14460), lpdA (JNE38_14605), lpdA (JNE38_17245).
4) From the substrate of step 2: Glycine + Tetrahydrofolate => Ammonia + 5,10-Methylenetetrahydrofolate. Glycine + Tetrahydrofolate + NAD+ <=> 5,10-Methylenetetrahydrofolate + Ammonia + CO2 + NADH + H+ (R01221, EC 1.4.1.27). Catalysed by glycine cleavage system P protein (glycine dehydrogenase) subunit 1: gcvPA; glycine cleavage system P protein (glycine dehydrogenase) subunit 2: gcvPB; dihydrolipoyl dehydrogenase: lpdA; glycine cleavage system T protein (aminomethyltransferase): gcvT; glycine cleavage system H protein: gcvH (JNE38_26450).

## Reaction sequence 4 (genes listed for only part of it)
1) Betaine => N,N-Dimethylglycine. Reaction R13016.
2) N,N-Dimethylglycine => Sarcosine. Reaction R01564 or R01565 or R13028.
3) Sarcosine => Glycine. Sarcosine + H2O + Oxygen <=> Glycine + Formaldehyde + Hydrogen peroxide (R00610, EC 1.5.3.1). Catalysed by sarcosine oxidase: solA (JNE38_04165), solA (JNE38_27635).
4) Glycine <=> L-Serine. 5,10-Methylenetetrahydrofolate + Glycine + H2O <=> Tetrahydrofolate + L-Serine (R00945, EC 2.1.2.1). Catalysed by glycine hydroxymethyltransferase: JNE38_28830.
5) L-Serine => Pyruvate. L-Serine <=> Pyruvate + Ammonia (R00220, EC 4.3.1.17, 4.3.1.19). Catalysed by L-serine dehydratase: JNE38_15805, sdaAA (JNE38_18780), sdaAB (JNE38_18785); threonine dehydratase: ilvA (JNE38_04695), JNE38_19015, JNE38_24570.

## Reaction sequence 5 (genes listed for only part of it)
1) 3-Phospho-D-glycerate <=> 3-Phosphonooxypyruvate. 3-Phospho-D-glycerate + NAD+ <=> 3-Phosphonooxypyruvate + NADH + H+ (R01513, EC 1.1.1.95). Catalysed by D-3-phosphoglycerate dehydrogenase / 2-oxoglutarate reductase: JNE38_12530, JNE38_24920.
2) 3-Phosphonooxypyruvate <=> O-Phospho-L-serine. Reaction R04173.
3) O-Phospho-L-serine => L-Serine. O-Phospho-L-serine + H2O <=> L-Serine + Orthophosphate (R00582, EC 3.1.3.3). Catalysed by phosphoserine phosphatase: JNE38_20465.

## Further reactions
- L-Cystathionine <=> L-Cysteine. L-Cystathionine + H2O <=> L-Cysteine + Ammonia + 2-Oxobutanoate (R01001, EC 4.4.1.1). Catalysed by cystathionine gamma-lyase / homocysteine desulfhydrase: JNE38_25755.
- Betaine aldehyde => Betaine. Betaine aldehyde + NAD+ + H2O <=> Betaine + NADH + 2 H+ (R02565, EC 1.2.1.8). Catalysed by betaine-aldehyde dehydrogenase: JNE38_06965, JNE38_14185, JNE38_15115, JNE38_23640.
- Betaine aldehyde => Betaine. Betaine aldehyde + NADP+ + H2O <=> Betaine + NADPH + 2 H+ (R02566, EC 1.2.1.8). Catalysed by betaine-aldehyde dehydrogenase: JNE38_06965, JNE38_14185, JNE38_15115, JNE38_23640.
- Ectoine => 5-Hydroxyectoine. Ectoine + 2-Oxoglutarate + Oxygen <=> 5-Hydroxyectoine + Succinate + CO2 (R08050, EC 1.14.11.55). Catalysed by ectoine hydroxylase: thpD (JNE38_24520).
- L-Threonine <=> Glycine. L-Threonine <=> Glycine + Acetaldehyde (R00751, EC 4.1.2.48). Catalysed by threonine aldolase: JNE38_07050, ltaE (JNE38_17275).
- Glycine <=> L-2-Amino-3-oxobutanoic acid. Acetyl-CoA + Glycine <=> CoA + L-2-Amino-3-oxobutanoic acid (R00371, EC 2.3.1.29). Catalysed by glycine C-acetyltransferase: JNE38_13390.
- Aminoacetone => Methylglyoxal. Aminoacetone + H2O + Oxygen <=> Methylglyoxal + Ammonia + Hydrogen peroxide (R02529, EC 1.4.3.21, 1.4.3.4). Catalysed by monoamine oxidase: JNE38_14535, JNE38_23595; primary-amine oxidase: tynA (JNE38_23305).
- Glycine <=> L-Allothreonine. L-Allothreonine <=> Glycine + Acetaldehyde (R06171, EC 4.1.2.48). Catalysed by threonine aldolase: JNE38_07050, ltaE.
- L-Threonine => 2-Oxobutanoate. L-Threonine <=> 2-Oxobutanoate + Ammonia (R00996, EC 4.3.1.19). Catalysed by threonine dehydratase: ilvA, JNE38_19015, JNE38_24570.
- L-Serine <=> D-Serine (R00589, EC 5.1.1.10). Catalysed by amino-acid racemase: JNE38_23275.
- L-Serine => Phosphatidylserine. CDP-diacylglycerol + L-Serine <=> CMP + Phosphatidylserine (R01800, EC 2.7.8.8). Catalysed by CDP-diacylglycerol---serine O-phosphatidyltransferase: pssA (JNE38_01275).
- L-Serine => L-Tryptophan. L-Serine + Indoleglycerol phosphate <=> L-Tryptophan + D-Glyceraldehyde 3-phosphate + H2O (R02722, EC 4.2.1.20). Catalysed by tryptophan synthase alpha chain: JNE38_12825; tryptophan synthase beta chain: trpB (JNE38_12820).
- D-Glycerate <=> Hydroxypyruvate. D-Glycerate + NAD+ <=> Hydroxypyruvate + NADH + H+ (R01388, EC 1.1.1.81). Catalysed by glyoxylate/hydroxypyruvate/2-ketogluconate reductase: JNE38_13910, JNE38_24940.
- D-Glycerate <=> Hydroxypyruvate. D-Glycerate + NADP+ <=> Hydroxypyruvate + NADPH + H+ (R01392, EC 1.1.1.79, 1.1.1.81). Catalysed by glyoxylate/hydroxypyruvate/2-ketogluconate reductase: JNE38_13910, JNE38_24940.
- D-Glycerate => 2-Phospho-D-glycerate. D-Glycerate + ATP <=> 2-Phospho-D-glycerate + ADP (R08572, EC 2.7.1.165). Catalysed by glycerate 2-kinase: JNE38_02390.
- 2-Phospho-D-glycerate <=> 3-Phospho-D-glycerate (R01518, EC 5.4.2.11, 5.4.2.12). Catalysed by 2,3-bisphosphoglycerate-dependent phosphoglycerate mutase: JNE38_04635, JNE38_10780; 2,3-bisphosphoglycerate-independent phosphoglycerate mutase: JNE38_27870; 2,3-bisphosphoglycerate-dependent phosphoglycerate mutase: JNE38_21620.

Name of this pathway: Glycine, serine and threonine metabolism - Brevibacillus choshinensis
KEGG pathway bchs00260
Class: Metabolism > Amino acid metabolism

## Modules complete in this genome
- Ectoine biosynthesis, aspartate => ectoine (M00033)
- Threonine biosynthesis, aspartate => homoserine => threonine (M00018)
- Glycine cleavage system (M00621)
